Organism: Homo sapiens
Evidence: text mining, prediction, high-throughput screens or automatic expansion of pathway diagrams; not curated as such by hand

Text-mined or predicted regulation:
- SP1 (Transcription factor Sp1) induces transcription of [this gene product] [ExTRI; PMID 23319049, 8325508, 9763563]
- ATOH7 (Transcription factor ATOH7) induces transcription of [this gene product] [ExTRI; PMID 15342472, 16260616]
- EGR3 (Early growth response protein 3) induces transcription of [this gene product] [ExTRI; PMID 22082659]
- FOSL1 (Fos-related antigen 1) induces transcription of [this gene product] [ExTRI; PMID 23319049]
- HOXD3 (Homeobox protein Hox-D3) induces transcription of [this gene product] [ExTRI; PMID 16328158]
- JUND (Transcription factor JunD) induces transcription of [this gene product] [ExTRI; PMID 23319049]
- MEF2A (Myocyte-specific enhancer factor 2A) induces transcription of [this gene product] [ExTRI; PMID 22082659]
- MYOD1 (Myoblast determination protein 1) induces transcription of [this gene product] [ExTRI; PMID 16260616]
- NR1I3 (Nuclear receptor subfamily 1 group I member 3) induces transcription of [this gene product] [ExTRI; PMID 19020746]
- PITX2 (Pituitary homeobox 2) induces transcription of [this gene product] [ExTRI; PMID 22082659]
- TCF12 (Transcription factor 12) induces transcription of [this gene product] [ExTRI; PMID 16260616]
- Transcription factors without a cited paper, each regulates transcription of [this gene product]: ARNT, BMAL1, CLOCK, MAFB, NANOG, POU4F2, POU5F1, SATB1, SIX2, SOX11, SOX2 [ReMap, DoRothEA confidence D]; CTCF, FOS, FOXA1, MITF, PRDM14, STAT1, TFAP2C, TP53 [PAZAR, DoRothEA confidence D]; EP300 [ENCODE-distal]; PDX1 [JASPAR, ReMap, DoRothEA confidence C]

Target: GABRB3
Identifier: P28472
Protein name: Gamma-aminobutyric acid receptor subunit beta-3